A KEGG organism pathway
Organism: Serratia odorifera (Prokaryotes > Bacteria > Enterobacteria > Serratia)
Projected from a reference pathway through KEGG orthologs, so not all of it need apply to this organism.

Reactions:
* L-Aspartate => L-Asparagine. ATP + L-Aspartate + Ammonia <=> AMP + Diphosphate + L-Asparagine (R00483, EC 6.3.1.1). Catalysed by aspartate--ammonia ligase: asnA (NCTC11214_01709).
* L-Asparagine => L-Aspartate. L-Asparagine + H2O <=> L-Aspartate + Ammonia (R00485, EC 3.5.1.1). Catalysed by L-asparaginase: ansA (NCTC11214_04157), ansB (NCTC11214_05125); L-asparaginase / beta-aspartyl-peptidase: iaaA (NCTC11214_05382).
* 3-Cyano-L-alanine => gamma-Glutamyl-beta-cyanoalanine. 3-Cyano-L-alanine + L-Glutamate <=> gamma-Glutamyl-beta-cyanoalanine + H2O (R03970, EC 2.3.2.2). Catalysed by gamma-glutamyltranspeptidase / glutathione hydrolase: ggt_1 (NCTC11214_00442), ggt_2 (NCTC11214_04368).
* 3-Aminopropiononitrile => gamma-Glutamyl-beta-aminopropiononitrile. 3-Aminopropiononitrile + L-Glutamate <=> gamma-Glutamyl-beta-aminopropiononitrile + H2O (R03971, EC 2.3.2.2). Catalysed by gamma-glutamyltranspeptidase / glutathione hydrolase: ggt_1, ggt_2.
* Dhurrin => (S)-4-Hydroxymandelonitrile. Dhurrin + H2O <=> (S)-4-Hydroxymandelonitrile + beta-D-Glucose (R10035, EC 3.2.1.21). Catalysed by beta-glucosidase: bglX (NCTC11214_05544).
* Glycine <=> L-Serine. 5,10-Methylenetetrahydrofolate + Glycine + H2O <=> Tetrahydrofolate + L-Serine (R00945, EC 2.1.2.1). Catalysed by glycine hydroxymethyltransferase: glyA (NCTC11214_03022).
* Prunasin => Mandelonitrile. Prunasin + H2O <=> Mandelonitrile + D-Glucose (R02558, EC 3.2.1.21). Catalysed by beta-glucosidase: bglX.
* Amygdalin => Prunasin. Prunasin + D-Glucose <=> Amygdalin + H2O (R02985, EC 3.2.1.21). Catalysed by beta-glucosidase: bglX.
* Lotaustralin => (2R)-2-Hydroxy-2-methylbutanenitrile. Lotaustralin + H2O <=> (2R)-2-Hydroxy-2-methylbutanenitrile + beta-D-Glucose (R10039, EC 3.2.1.21). Catalysed by beta-glucosidase: bglX.
* Linamarin => Acetone cyanohydrin. Linamarin + H2O <=> Acetone cyanohydrin + beta-D-Glucose (R10040, EC 3.2.1.21). Catalysed by beta-glucosidase: bglX.

This pathway is Cyanoamino acid metabolism - Serratia odorifera.
KEGG pathway sof00460
Class: Metabolism > Metabolism of other amino acids
